EMBL GEMs Pedobacter steynii DX4: Butanoate metabolism
Organism: Pedobacter steynii DX4
3 reactions and 4 genes.
The model file names no subsystems; reactions are grouped by the subsystem or pathway that their identifiers have in BiGG, VMH, KEGG or MetaCyc, so a group may be only a fragment of its pathway.

1. Acetoin dehydrogenase (ACTD), EC 1.1.1.303
   NAD+ + R Acetoin => H+ + NADH + Diacetyl  (cytosol)
   Genes: WP_069378585.1

2. Acetoin dehydrogenase (ACTDa)
   NADP+ + R Acetoin => H+ + NADPH + Diacetyl  (cytosol)
   Genes: WP_069378585.1

3. HCO3 equilibration reaction (HCO3E), EC 4.2.1.1
   CO2 + H2O <=> H+ + Bicarbonate  (cytosol)
   Genes: WP_069379658.1 or WP_069379659.1 or WP_083252322.1 (can also be spontaneous)

Genes: WP_069378585.1, WP_069379658.1, WP_069379659.1, WP_083252322.1